nitrate reduction II (assimilatory)

Organism: Oryza rufipogon
Source: OrufipogonCyc enzyme list, placed on PMN pathways by enzyme name (computationally predicted pathway/genome database)

Reactions in order:
1. H+ + nitrate + NADH => nitrite + H2O + NAD+ (EC 1.7.1.1; NITRATE-REDUCTASE-NADH-RXN)
   enzyme: nitrate reductase, encoded by ORUFI02G35610, ORUFI08G19760, ORUFI08G19780
2. nitrite + 6 reduced ferredoxin [iron-sulfur] cluster + 8 H+ => ammonium + 2 H2O + 6 oxidized ferredoxin [iron-sulfur] cluster (EC 1.7.7.1; FERREDOXIN--NITRITE-REDUCTASE-RXN)
   enzyme: ferredoxin--nitrite reductase, encoded by ORUFI02G35220, ORUFI01G16740, ORUFI01G16760
3. ammonium + L-glutamate + ATP => H+ + L-glutamine + ADP + phosphate (EC 6.3.1.2; GLUTAMINESYN-RXN)
   enzyme: glutamine synthetase, encoded by ORUFI10G12740, ORUFI02G33310, ORUFI04G19230, ORUFI04G29820, ORUFI03G09030, ORUFI03G33070

Genes (12): ORUFI02G35610, ORUFI08G19760, ORUFI08G19780, ORUFI02G35220, ORUFI01G16740, ORUFI01G16760, ORUFI10G12740, ORUFI02G33310, ORUFI04G19230, ORUFI04G29820, ORUFI03G09030, ORUFI03G33070

Identifier: PWY-381
Synonyms: nitrate assimilation
Pathway class: Nitrate Reduction
Evidence in the reference record: computational

Summary (from the reference record of this pathway):
In plants, nitrate is an important source of nitrogen. Nitrate assimilation begins with the uptake of nitrate from the soil by the root. Root epidermal and cortical cells are the first to actively transport nitrate into their cytosols. Nitrate then crosses the endodermis of the root and is released into the xylem. After long distance transport up the xylem, nitrate is again actively transported into the cells of the leaf. Once in the cell, nitrate can be stored in the vacuole (due to toxicity) or reduced to nitrite by the enzyme nitrate reductase (NR). Nitrite is transported into the chloroplast, where it is reduced to ammonia by nitrite reductase (NiR). The final step of the pathway is the incorporation of ammonia into glutamine by glutamine synthetase.
